Organism: Gossypium darwinii. Proteins placed by automatic annotation (unreviewed entries).

Sub-pathway: pyruvate from L-alanine
Step 1 of 1: glycine transaminase (EC 2.6.1.4); alanine--glyoxylate transaminase (EC 2.6.1.44). Genes: ES288_A03G168100v1 (A0A5D2H5F4)
  glycine + 2-oxoglutarate = glyoxylate + L-glutamate [RHEA:14089]
  glyoxylate + L-alanine = glycine + pyruvate [RHEA:24248]
Step 1 of 1: alanine--glyoxylate transaminase (EC 2.6.1.44); glycine transaminase (EC 2.6.1.4). Genes: ES288_D02G198900v1 (A0A5D2DI53)
  glyoxylate + L-alanine = glycine + pyruvate [RHEA:24248]
  glycine + 2-oxoglutarate = glyoxylate + L-glutamate [RHEA:14089]

Not placed at a step:
Other members. Genes: ES288_D13G072800v1 (A0A5D1ZY55), ES288_D13G158200v1 (A0A5D2A146), ES288_D13G183200v1 (A0A5D2A344), ES288_D10G057000v1 (A0A5D2AWY1), ES288_D10G150200v1 (A0A5D2AYT1), ES288_D05G154300v1 (A0A5D2CFV3), ES288_A10G057800v1 (A0A5D2EYL5), ES288_A05G150600v1 (A0A5D2GFH8)

Pathway: L-alanine degradation via transaminase pathway (amino-acid degradation) in Gossypium darwinii.
